# Various types of N-glycan biosynthesis - Trypanosoma cruzi
KEGG pathway tcr00513
Organism: Trypanosoma cruzi (Eukaryotes > Protists > Euglenozoa > Kinetoplasts)
Derived from the reference map by orthology, which does not show that the pathway is active here.
Class: Metabolism > Glycan biosynthesis and metabolism

Reactions
- (Glc)3 (GlcNAc)2 (Man)9 (PP-Dol)1 + Protein asparagine => Dolichyl diphosphate + (Glc)3 (GlcNAc)2 (Man)9 (Asn)1. Protein asparagine + G00008 <=> Dolichyl diphosphate + G00009 (R05976, EC 2.4.99.18). Catalysed by dolichyl-diphosphooligosaccharide---protein glycosyltransferase: 505163.80.
- UDP-N-acetyl-D-glucosamine + N-Acetyl-D-glucosaminyldiphosphodolichol <=> UDP + N,N'-Chitobiosyldiphosphodolichol (R05970, EC 2.4.1.141). Catalysed by beta-1,4-N-acetylglucosaminyltransferase: 504071.90.
- GDP-D-mannose + N,N'-Chitobiosyldiphosphodolichol <=> GDP + G00003 (R05972, EC 2.4.1.142). Catalysed by beta-1,4-mannosyltransferase: 504215.20.
- GDP-D-mannose + G00003 <=> GDP + G00004 (R05973, EC 2.4.1.132). Catalysed by alpha-1,3/alpha-1,6-mannosyltransferase: 506559.420.
- G00005 + GDP-D-mannose <=> G10526 + GDP (R06127, EC 2.4.1.131). Catalysed by alpha-1,2-mannosyltransferase: 506885.10.
- G10526 + GDP-D-mannose <=> G00006 + GDP (R06128, EC 2.4.1.131). Catalysed by alpha-1,2-mannosyltransferase: 506885.10.
- GDP-D-mannose + G00004 <=> GDP + G00005 (R06238, EC 2.4.1.257). Catalysed by alpha-1,3/alpha-1,6-mannosyltransferase: 506559.420.
- Dolichyl phosphate D-mannose + G00006 <=> Dolichyl phosphate + G10595 (R06258, EC 2.4.1.258). Catalysed by alpha-1,3-mannosyltransferase: 510187.404.
- Dolichyl phosphate D-mannose + G10596 <=> Dolichyl phosphate + G10597 (R06260, EC 2.4.1.260). Catalysed by alpha-1,6-mannosyltransferase: 509317.50, 511621.60.
- Dolichyl phosphate D-mannose + G10597 <=> Dolichyl phosphate + G00007 (R06261, EC 2.4.1.261). Catalysed by alpha-1,2-mannosyltransferase: 507603.150, 509429.220.
